Menaquinone biosynthesis in Cocleimonas flava

Class: Quinol/quinone metabolism. Proteins placed by automatic annotation (unreviewed entries).

Sub-pathway: menaquinol from 1,4-dihydroxy-2-naphthoate
Step 2 of 2: demethylmenaquinone methyltransferase (EC 2.1.1.163); 2-methoxy-6-polyprenyl-1,4-benzoquinol methylase (EC 2.1.1.201). Genes: ubiE (EV695_1870, A0A4R1F1W6)
  a 2-demethylmenaquinol + S-adenosyl-L-methionine = a menaquinol + S-adenosyl-L-homocysteine + H(+) [RHEA:42640]
  a 2-methoxy-6-(all-trans-polyprenyl)benzene-1,4-diol + S-adenosyl-L-methionine = a 5-methoxy-2-methyl-3-(all-trans-polyprenyl)benzene-1,4-diol + S-adenosyl-L-homocysteine + H(+) [RHEA:28286]

Not placed at a step:
Other members. Genes: EV695_3105 (A0A4R1EYY5)
